# Protein modification > phosphorylation > TKL protein kinase superfamily > G-Lectin protein kinase families > protein kinase (SD-2)

Organism: Phyllostachys edulis
Source: MapMan bin assignment (PLAZA 5.0)

Genes assigned to this bin (21):
- PH02Gene07896
- PH02Gene08329
- PH02Gene08834
- PH02Gene10539
- PH02Gene13981
- PH02Gene14568
- PH02Gene14574
- PH02Gene22476
- PH02Gene22928
- PH02Gene28116
- PH02Gene28118
- PH02Gene32529
- PH02Gene33309
- PH02Gene33661
- PH02Gene38977
- PH02Gene39439
- PH02Gene43483
- PH02Gene45352
- PH02Gene47875
- PH02Gene47876
- PH02Gene49690

Identifier: 18.4.1.24.2
Parent bin: Protein modification > phosphorylation > TKL protein kinase superfamily > G-Lectin protein kinase families
